One subsystem of EMBL GEMs Legionella pneumophila subsp pneumophila str Philadelphia 1, a genome-scale metabolic model of Legionella pneumophila subsp pneumophila str Philadelphia 1: 117 reactions and 93 genes.
The model file names no subsystems; reactions are grouped by the subsystem or pathway that their identifiers have in BiGG, VMH, KEGG or MetaCyc, so a group may be only a fragment of its pathway.

reaction | equation | compartment | EC | gene rule | PMID
4-amino-4-deoxychorismate synthase | Chorismate + L-Glutamine -> 4-amino-4-deoxychorismate + L-Glutamate | cytosol | 2.6.1.85 | YP_094870.1 and YP_095586.1 | -
4-aminobenzoate synthase | 4-amino-4-deoxychorismate -> 4-Aminobenzoate + H+ + Pyruvate | cytosol | 4.1.3.38 | YP_094631.1 or YP_095427.1 | -
Dihydropteroate synthase | 4-Aminobenzoate + 6-hydroxymethyl-dihydropterin pyrophosphate -> Dihydropteroate + Diphosphate | cytosol | 2.5.1.15 | YP_096791.1 | -
Dihydrofolate synthase | ATP + Dihydropteroate + L-Glutamate -> ADP + 7,8-Dihydrofolate + H+ + Phosphate | cytosol | 6.3.2.17 | YP_095371.1 | -
Dihydrofolate reductase | 7,8-Dihydrofolate + H+ + NADPH <-> NADP+ + 5,6,7,8-Tetrahydrofolate | cytosol | 1.5.1.3 | YP_094354.1 or YP_096004.1 | -
1-deoxy-D-xylulose 5-phosphate synthase | Glyceraldehyde 3-phosphate + H+ + Pyruvate -> CO2 + 1-deoxy-D-xylulose 5-phosphate | cytosol | 2.2.1.7 | - | -
Pyridoxine 5'-phosphate synthase | 1-deoxy-D-xylulose 5-phosphate + NAD+ + O-Phospho-4-hydroxy-L-threonine -> CO2 + H+ + 2 H2O + NADH + Pyridoxine 5'-phosphate + Phosphate | cytosol | - | YP_094353.1 and YP_094980.1 | -
Pyridoxine 5'-phosphate oxidase | O2 + Pyridoxine 5'-phosphate -> Hydrogen peroxide + Pyridoxal 5'-phosphate | cytosol | 1.4.3.5 | YP_094579.1 or YP_096705.1 | -
D-alanine transaminase | D-Alanine + Pyridoxal 5'-phosphate -> Pyridoxamine 5'-phosphate + Pyruvate | cytosol | - | YP_094761.1 | -
Hypothetical enyme | H2O + Pyridoxamine 5'-phosphate -> Phosphate + Pyridoxamine | cytosol | 3.1.3.74 | - | -
Pyridoxamine 5'-phosphate oxidase | H2O + O2 + Pyridoxamine 5'-phosphate -> Hydrogen peroxide + Ammonium + Pyridoxal 5'-phosphate | cytosol | 1.4.3.5 | YP_094579.1 or YP_096705.1 | -
Alanine transaminase | L-Alanine + Pyridoxal 5'-phosphate -> Pyridoxamine 5'-phosphate + Pyruvate | cytosol | - | YP_094761.1 | -
Thiazole phosphate synthesis | ATP + L-Cysteine + 1-deoxy-D-xylulose 5-phosphate + L-Tyrosine -> 4-Methyl-5-(2-phosphoethyl)-thiazole + L-Alanine + AMP + CO2 + H+ + H2O + Diphosphate + 4-Hydroxy-benzyl alcohol | cytosol | - | YP_094764.1 or YP_095596.1 | -
Thiamine-phosphate diphosphorylase | 2-Methyl-4-amino-5-hydroxymethylpyrimidine diphosphate + 4-Methyl-5-(2-phosphoethyl)-thiazole + H+ -> Diphosphate + Thiamin monophosphate | cytosol | 2.5.1.3 | YP_095597.1 | -
Thiamine-phosphate kinase | ATP + Thiamin monophosphate -> ADP + Thiamine diphosphate | cytosol | 2.7.4.16 | YP_094764.1 | -
Gamma-glutamylcysteine synthetase | ATP + L-Cysteine + L-Glutamate -> ADP + Gamma-L-Glutamyl-L-cysteine + H+ + Phosphate | cytosol | 6.3.2.2 | - | -
Glutathione synthetase | ATP + Gamma-L-Glutamyl-L-cysteine + Glycine -> ADP + Reduced glutathione + H+ + Phosphate | cytosol | 6.3.2.3 | YP_095872.1 | -
Glutathione oxidoreductase | Oxidized glutathione + H+ + NADPH <-> 2 Reduced glutathione + NADP+ | cytosol | 1.8.1.7 | YP_094614.1 | -
Glutamyl-tRNA synthetase | ATP + L-Glutamate + TRNA (Glu) -> AMP + L-Glutamyl-tRNA(Glu) + Diphosphate | cytosol | 6.1.1.24 | YP_095928.1 | -
Glutamyl-tRNA reductase | L-Glutamyl-tRNA(Glu) + H+ + NADPH -> L-Glutamate 1-semialdehyde + NADP+ + TRNA (Glu) | cytosol | 1.2.1.70 | YP_096344.1 | -
Glutamate-1-semialdehyde aminotransferase | L-Glutamate 1-semialdehyde <-> 5-Amino-4-oxopentanoate | cytosol | 5.4.3.8 | YP_095563.1 | -
Porphobilinogen synthase | 2 5-Amino-4-oxopentanoate -> H+ + 2 H2O + Porphobilinogen | cytosol | 4.2.1.24 | YP_095834.1 | -
Hydroxymethylbilane synthase | H2O + 4 Porphobilinogen -> Hydroxymethylbilane + 4 Ammonium | cytosol | 4.3.1.8 | YP_096738.1 | -
Uroporphyrinogen-III synthase | Hydroxymethylbilane -> H2O + Uroporphyrinogen III | cytosol | 4.2.1.75 | YP_096739.1 | -
Uroporphyrinogen decarboxylase (uroporphyrinogen III) | 4 H+ + Uroporphyrinogen III -> 4 CO2 + Coproporphyrinogen III | cytosol | 4.1.1.37 | YP_096044.1 | -
Coproporphyrinogen oxidase (O2 required) | Coproporphyrinogen III + 2 H+ + O2 -> 2 CO2 + 2 H2O + Protoporphyrinogen IX | cytosol | 1.3.3.3 | YP_095246.1 | -
Protoporphyrinogen oxidase (aerobic) | 1.5 O2 + Protoporphyrinogen IX -> 3 H2O + Protoporphyrin | cytosol | 1.3.3.4 | YP_095565.1 or YP_096346.1 | -
Ferrochelatase | Fe2+ + Protoporphyrin -> 2 H+ + Protoheme | cytosol | 4.99.1.1 | YP_094469.1 | -
Heme O synthase | Farnesyl diphosphate + H2O + Protoheme -> Heme O + Diphosphate | cytosol | 2.5.1.- | YP_094456.1 | -
Oxygen Independent coproporphyrinogen-III oxidase | 2 S-Adenosyl-L-methionine + Coproporphyrinogen III -> 2 CO2 + 2 5'-Deoxyadenosine + 2 L-Methionine + Protoporphyrinogen IX | cytosol | 1.3.99.22 | YP_096363.1 | -
5'-deoxyadenosine nuclosidase | 5'-Deoxyadenosine + H2O -> 5'-deoxyribose + Adenine | cytosol | - | - | -
O-Phospho-4-hydroxy-L-threonine:2-oxoglutarate aminotransferase | L-Glutamate + 2-Oxo-3-hydroxy-4-phosphobutanoate <-> 2-Oxoglutarate + O-Phospho-4-hydroxy-L-threonine | cytosol | 2.6.1.52 | YP_095447.1 | -
4-Hydroxy-L-threonine synthase | H2O + O-Phospho-4-hydroxy-L-threonine -> 4-Hydroxy-L-threonine + Phosphate | cytosol | 4.2.3.1 | YP_095670.2 | -
4-Hydroxy-L-threonine kinase | 4-Hydroxy-L-threonine + ATP -> ADP + H+ + O-Phospho-4-hydroxy-L-threonine | cytosol | 2.7.1 | - | -
S-adenosylmethione:2-demethylmenaquinone methyltransferase | 2-Demethylmenaquinone 8 + S-Adenosyl-L-methionine -> S-Adenosyl-L-homocysteine + H+ + Menaquinone 8 | cytosol | - | YP_096896.1 | -
L-aspartate oxidase | L-Aspartate + Menaquinone 8 -> H+ + Iminoaspartate + Menaquinol 8 | cytosol | - | YP_094835.1 | -
Quinolinate synthase | Dihydroxyacetone phosphate + Iminoaspartate -> 2 H2O + Phosphate + Quinolinate | cytosol | 2.5.1.72 | YP_094834.1 | -
Nicotinate-nucleotide diphosphorylase (carboxylating) | 2 H+ + 5-Phospho-alpha-D-ribose 1-diphosphate + Quinolinate -> CO2 + Nicotinate D-ribonucleotide + Diphosphate | cytosol | 2.4.2.19 | YP_094842.1 | -
4-amino-2-methyl-5-phosphomethylpyrimidine synthetase | 5-amino-1-(5-phospho-D-ribosyl)imidazole + H2O -> 4-Amino-2-methyl-5-phosphomethylpyrimidine + 2 Formate + 4 H+ | cytosol | - | - | -
Phosphomethylpyrimidine kinase | 4-Amino-2-methyl-5-phosphomethylpyrimidine + ATP -> 2-Methyl-4-amino-5-hydroxymethylpyrimidine diphosphate + ADP | cytosol | 2.7.4.7 | - | -
Aspartate 1-decarboxylase | L-Aspartate + H+ -> Beta-Alanine + CO2 | cytosol | 4.1.1.15 | YP_096922.1 | -
Pantothenate synthase | Beta-Alanine + ATP + (R)-Pantoate -> AMP + H+ + (R)-Pantothenate + Diphosphate | cytosol | 6.3.2.1 | YP_096667.1 | -
Pantothenate kinase | ATP + (R)-Pantothenate -> D-4'-Phosphopantothenate + ADP + H+ | cytosol | 2.7.1.33 | YP_094945.1 or YP_095198.1 | -
L-aspartate oxidase | L-Aspartate + Ubiquinone-8 -> H+ + Iminoaspartate + Ubiquinol-8 | cytosol | - | YP_094835.1 | -
L-aspartate oxidase | L-Aspartate + Fumarate -> H+ + Iminoaspartate + Succinate | cytosol | 1.5.99 | YP_094835.1 | -
L-aspartate oxidase | L-Aspartate + O2 -> H+ + Hydrogen peroxide + Iminoaspartate | cytosol | 1.4.3.16 | YP_094835.1 | -
Biotin synthase (ala-L producing) | L-Cysteine + Dethiobiotin -> L-Alanine + Biotin + 2 H+ | cytosol | - | YP_095501.1 | -
Biotin synthase | Dethiobiotin + 2 Sulfur <-> Biotin + Hydrogen sulfide | cytosol | 2.8.1.6 | YP_094721.1 | -
Biotin synthase | S-Adenosyl-L-methionine + Dethiobiotin + Sulfur -> Biotin + 5'-Deoxyadenosine + H+ + L-Methionine | cytosol | 2.8.1.6 | YP_095501.1 | -
3,4-Dihydroxy-2-butanone-4-phosphate synthase | D-Ribulose 5-phosphate -> 3,4-dihydroxy-2-butanone 4-phosphate + Formate + H+ | cytosol | 4.1.99.12 | YP_095212.1 or YP_096253.1 | -
Riboflavin synthase | 4-(1-D-Ribitylamino)-5-aminouracil + 3,4-dihydroxy-2-butanone 4-phosphate -> 6,7-Dimethyl-8-(1-D-ribityl)lumazine + 2 H2O + Phosphate | cytosol | 2.5.1.78 | YP_095213.1 or (YP_095211.1 and YP_095213.1) | -
Riboflavin synthase | 2 6,7-Dimethyl-8-(1-D-ribityl)lumazine -> 4-(1-D-Ribitylamino)-5-aminouracil + Riboflavin | cytosol | 2.5.1.9 | YP_095213.1 or (YP_095211.1 and YP_095213.1) | -
Flavin reductase | H+ + NADPH + Riboflavin -> NADP+ + Reduced riboflavin | cytosol | 1.5.1.41 | YP_096925.1 | -
Riboflavin kinase | ATP + Riboflavin -> ADP + FMN + H+ | cytosol | 2.7.1.26 | YP_094970.1 | -
FMN adenylyltransferase | ATP + FMN + H+ -> FAD + Diphosphate | cytosol | 2.7.7.2 | YP_094970.1 | -
FMN reductase | FMN + H+ + NADH -> Reduced FMN + NAD+ | cytosol | 1.5.1.42 | YP_096726.1 or YP_096925.1 | -
FMN reductase | FMN + H+ + NADPH -> Reduced FMN + NADP+ | cytosol | 1.5.1.39 | YP_096925.1 | -
2,3-dihydroxybenzoylserine hydrolase | 2,3-dihydroxybenzoylserine + H2O -> 2,3-Dihydroxybenzoate + L-Serine | cytosol | - | - | -
2,3-dihydroxybenzoate adenylate synthase | 2,3-Dihydroxybenzoate + ATP + H+ -> (2,3-Dihydroxybenzoyl)adenylate + Diphosphate | cytosol | 2.7.7.58 | - | -
Enterochelin synthase | 3 (2,3-Dihydroxybenzoyl)adenylate + 3 L-seryl-AMP -> 6 AMP + Enterochelin + 9 H+ | cytosol | - | - | -
(L-seryl)adenylate synthase | ATP + H+ + L-Serine <-> Diphosphate + L-seryl-AMP | cytosol | - | YP_095956.1 or YP_096191.1 | -
Erythrose 4-phosphate dehydrogenase | D-Erythrose 4-phosphate + H2O + NAD+ <-> 4-Phospho-D-erythronate + 2 H+ + NADH | cytosol | 1.2.1.72 | - | -
Erythronate 4-phosphate (4per) dehydrogenase | 4-Phospho-D-erythronate + NAD+ <-> H+ + NADH + 2-Oxo-3-hydroxy-4-phosphobutanoate | cytosol | 1.1.1.290 | YP_094952.1 | -
FAD reductase | FAD + H+ + NADH -> FADH2 + NAD+ | cytosol | 1.5.1.45 | YP_096925.1 | -
Fe(III) reduction | FADH2 + 2 Fe3+ -> FAD + 2 Fe2+ + 2 H+ | cytosol | - | YP_096925.1 | -
ISC [2Fe-2S] Synthesis II | FADH2 + 2 Fe2+ + 2 IscS with bound sulfur + IscU with bound [2Fe-2S] cluster -> FAD + 6 H+ + 2 IscS sulfur acceptor protein + IscU with two bound [2Fe-2S] clusters | cytosol | - | - | -
ISC Cysteine desulfuration | L-Cysteine + IscS sulfur acceptor protein -> L-Alanine + IscS with bound sulfur | cytosol | - | YP_095772.1 | -
ISC [2Fe-2S] regeneration | [2Fe-1S] desulfurated iron-sulfur cluster + IscS with bound sulfur + IscU scaffold protein -> 4 H+ + IscS sulfur acceptor protein + IscU with bound [2Fe-2S] cluster | cytosol | - | YP_094641.1 and YP_095772.1 | -
ISC [2Fe-2S] Transfer | 4 H+ + IscU with bound [2Fe-2S] cluster -> [2Fe-2S] iron-sulfur cluster + IscU scaffold protein | cytosol | - | YP_094641.1 and YP_095770.1 | -
Biotin synthase | [2Fe-2S] iron-sulfur cluster + S-Adenosyl-L-methionine + Dethiobiotin -> [2Fe-1S] desulfurated iron-sulfur cluster + Biotin + 5'-Deoxyadenosine + H+ + L-Methionine | cytosol | - | YP_095501.1 | -
ISC [4Fe-4S] Reduction | FADH2 + 2 H+ + IscU with two bound [2Fe-2S] clusters -> FAD + IscU with bound [4Fe-4S] cluster | cytosol | - | YP_094641.1 | -
ISC [4Fe-4S] Transfer | 4 H+ + IscU with bound [4Fe-4S] cluster -> [4Fe-4S] iron-sulfur cluster + IscU scaffold protein | cytosol | - | YP_094641.1 and YP_095770.1 | -
Lipoate synthase | [4Fe-4S] iron-sulfur cluster + 2 S-Adenosyl-L-methionine + H+ + NAD+ + Octanoate (protein bound) -> [2Fe-2S] iron-sulfur cluster + 2 5'-Deoxyadenosine + 2 Fe2+ + Lipoate (protein bound) + 2 L-Methionine + NADH | cytosol | - | YP_094781.1 | -
GDP diphosphokinase | ATP + GDP -> AMP + H+ + Guanosine 3',5'-bis(diphosphate) | cytosol | 2.7.6.5 | YP_096025.1 | -
Guanosine-3',5'-bis(diphosphate) 3'-diphosphatase | H2O + Guanosine 3',5'-bis(diphosphate) -> GDP + Diphosphate | cytosol | 3.1.7.2 | YP_096025.1 or YP_096081.1 | -
Glutathione hydralase (periplasmic) | Reduced glutathione + H2O -> Cys-Gly + L-Glutamate | periplasm | 3.4.19, 3.4.19.13 | YP_094591.1 | -
GTP cyclohydrolase I | GTP + H2O -> 2-Amino-4-hydroxy-6-(erythro-1,2,3-trihydroxypropyl)dihydropteridine triphosphate + Formate + H+ | cytosol | 3.5.4.16 | YP_096764.1 | -
Dihydroneopterin triphosphate pyrophosphatase | 2-Amino-4-hydroxy-6-(erythro-1,2,3-trihydroxypropyl)dihydropteridine triphosphate + H2O -> Dihydroneopterin monophosphate + H+ + Diphosphate | cytosol | 3.6.1.67 | YP_094902.1 or YP_095042.1 or YP_096696.1 or YP_096866.1 | -
Dihydroneopterin monophosphate dephosphorylase | Dihydroneopterin monophosphate + H2O -> Dihydroneopterin + Phosphate | cytosol | 3.6.1.- | YP_094902.1 or YP_095042.1 or YP_096696.1 or YP_096866.1 | -
Dihydroneopterin aldolase reversible | Dihydroneopterin <-> 6-hydroxymethyl dihydropterin + Glycolaldehyde | cytosol | 4.1.2.25 | YP_096045.1 | -
6-hydroxymethyl-dihydropterin pyrophosphokinase | 6-hydroxymethyl dihydropterin + ATP -> 6-hydroxymethyl-dihydropterin pyrophosphate + AMP + H+ | cytosol | 2.7.6.3 | YP_095568.1 | -
GTP cyclohydrolase II (25drapp) | GTP + 3 H2O -> 2,5-Diamino-6-(ribosylamino)-4-(3H)-pyrimidinone 5'-phosphate + Formate + 2 H+ + Diphosphate | cytosol | 3.5.4.25 | YP_095212.1 or YP_096253.1 | -
Diaminohydroxyphosphoribosylaminopryrimidine deaminase (25drapp) | 2,5-Diamino-6-(ribosylamino)-4-(3H)-pyrimidinone 5'-phosphate + H+ + H2O -> 5-Amino-6-(5'-phosphoribosylamino)uracil + Ammonium | cytosol | 3.5.4.26 | YP_095210.1 | -
5-amino-6-(5-phosphoribosylamino)uracil reductase | 5-Amino-6-(5'-phosphoribosylamino)uracil + H+ + NADPH -> 5-Amino-6-(5'-phosphoribitylamino)uracil + NADP+ | cytosol | 1.1.1.193 | YP_095210.1 | -
Pyrimidine phosphatase | 5-Amino-6-(5'-phosphoribitylamino)uracil + H2O -> 4-(1-D-Ribitylamino)-5-aminouracil + Phosphate | cytosol | 3.1.3.- | - | -
GTP diphosphokinase | ATP + GTP -> AMP + Guanosine 3'-diphosphate 5'-triphosphate + H+ | cytosol | 2.7.6.5 | YP_095486.1 | -
Guanosine 3'-diphosphate 5'-triphosphate 3'-diphosphatase | Guanosine 3'-diphosphate 5'-triphosphate + H2O -> GTP + Diphosphate | cytosol | 3.1.7.2 | YP_096025.1 or YP_096081.1 | -
Isochorismate synthase | Chorismate <-> Isochorismate | cytosol | 5.4.4.2 | - | -
Isopentenyl-diphosphate D-isomerase | Isopentenyl diphosphate <-> Dimethylallyl diphosphate | cytosol | 5.3.3.2 | YP_096067.1 | -
Dimethylallyltranstransferase | Dimethylallyl diphosphate + Isopentenyl diphosphate -> Geranyl diphosphate + Diphosphate | cytosol | 2.5.1.1 | YP_096339.1 | -
Geranyltranstransferase | Geranyl diphosphate + Isopentenyl diphosphate -> Farnesyl diphosphate + Diphosphate | cytosol | 2.5.1.10 | YP_096339.1 | -
Octaprenyl pyrophosphate synthase | Farnesyl diphosphate + 5 Isopentenyl diphosphate -> All-trans-Octaprenyl diphosphate + 5 Diphosphate | cytosol | 2.5.1.90 | YP_096661.1 | -
1,4-dihydroxy-2-naphthoate octaprenyltransferase | 1,4-Dihydroxy-2-naphthoate + H+ + All-trans-Octaprenyl diphosphate -> 2-Demethylmenaquinol 8 + CO2 + Diphosphate | cytosol | 2.5.1.74 | - | -
S-adenosylmethione:2-demthylmenaquinole methyltransferase (menaquinone 8) | 2-Demethylmenaquinol 8 + S-Adenosyl-L-methionine -> S-Adenosyl-L-homocysteine + H+ + Menaquinol 8 | cytosol | 2.1.1.163 | YP_096896.1 | -
Hydroxybenzoate octaprenyltransferase | 4-Hydroxybenzoate + All-trans-Octaprenyl diphosphate -> 3-Octaprenyl-4-hydroxybenzoate + Diphosphate | cytosol | 2.5.1.39 | YP_095459.1 | -
Octaprenyl-hydroxybenzoate decarboxylase | 3-Octaprenyl-4-hydroxybenzoate + H+ -> 2-Octaprenylphenol + CO2 | cytosol | 4.1.1.98 | YP_096877.1 or YP_096926.1 or (YP_096877.1 and YP_096926.1) | -
2-Octaprenylphenol hydroxylase | 2-Octaprenylphenol + 0.5 O2 -> 2-Octaprenyl-6-hydroxyphenol | cytosol | - | YP_096898.1 | -
Undecaprenyl diphosphate synthase | Farnesyl diphosphate + 8 Isopentenyl diphosphate -> 8 Diphosphate + Undecaprenyl diphosphate | cytosol | 2.5.1, 2.5.1.31, 2.5.1. | YP_094547.1 | -
Lipoyl(octanoyl) transferase | H+ + Octanoyl-ACP (n-C8:0ACP) -> Acyl carrier protein + Octanoate (protein bound) | cytosol | - | YP_095540.1 | -
3-methyl-2-oxobutanoate hydroxymethyltransferase | 3-Methyl-2-oxobutanoate + H2O + 5,10-Methylenetetrahydrofolate -> 2-Dehydropantoate + 5,6,7,8-Tetrahydrofolate | cytosol | 2.1.2.11 | YP_096666.1 | -
2-dehydropantoate 2-reductase | 2-Dehydropantoate + H+ + NADPH -> NADP+ + (R)-Pantoate | cytosol | 1.1.1.169 | - | -
NAD diphosphatase | H2O + NAD+ -> AMP + 2 H+ + NMN | cytosol | 3.6.1.9 | YP_094992.1 | -
Nicotinamide-nucleotide adenylyltransferase | ATP + H+ + NMN -> NAD+ + Diphosphate | cytosol | 2.7.7.18 | YP_095374.1 | -
NAD kinase | ATP + NAD+ -> ADP + H+ + NADP+ | cytosol | 2.7.1.23 | YP_096818.1 | -
NAD nucleosidase | H2O + NAD+ -> ADPribose + H+ + Nicotinamide | cytosol | 3.5.1.- | - | -
Nicotinamidase | H2O + Nicotinamide -> Nicotinate + Ammonium | cytosol | 3.5.1.19 | YP_094325.1 | -
Nicotinic acid mononucleotide pyrophosphorylase | ATP + H2O + Nicotinate + 5-Phospho-alpha-D-ribose 1-diphosphate -> ADP + Nicotinate D-ribonucleotide + Phosphate + Diphosphate | cytosol | 6.3.4.21 | YP_094324.1 | -
NAD synthase (nh3) | ATP + Deamino-NAD+ + Ammonium -> AMP + H+ + NAD+ + Diphosphate | cytosol | 6.3.1.5 | YP_094770.1 | -
Phosphopantothenoylcysteine decarboxylase | N-((R)-4-Phosphopantothenoyl)-L-cysteine + H+ -> CO2 + Pantetheine 4'-phosphate | cytosol | 4.1.1.36 | YP_096495.1 | -
Pantetheine-phosphate adenylyltransferase | ATP + H+ + Pantetheine 4'-phosphate -> Dephospho-CoA + Diphosphate | cytosol | 2.7.7.3 | YP_094590.1 | -
Dephospho-CoA kinase | ATP + Dephospho-CoA -> ADP + CoA + H+ | cytosol | 2.7.1.24 | YP_095496.1 or YP_095641.1 | -
Pyridoxal kinase | ATP + Pyridoxal -> ADP + H+ + Pyridoxal 5'-phosphate | cytosol | 2.7.1.35 | - | -
Ribosylnicotinamide kinase | ATP + N Ribosylnicotinamide C11H15N2O5 -> ADP + H+ + NMN | cytosol | 2.7.1.22 | YP_095906.1 | -
O-succinylbenzoate-CoA synthase | 2-Succinyl-6-hydroxy-2,4-cyclohexadiene-1-carboxylate -> H2O + O-Succinylbenzoate | cytosol | 4.2.1.113 | YP_095972.1 | -
O-succinylbenzoate-CoA ligase | ATP + CoA + O-Succinylbenzoate -> AMP + Diphosphate + O-Succinylbenzoyl-CoA | cytosol | 6.2.1.26 | YP_096242.1 | -
1,4-dihydroxy-2-napthoyl-CoA synthase | H+ + O-Succinylbenzoyl-CoA -> 1,4-dihydroxy-2-napthoyl-CoA + H2O | cytosol | - | - | -
1,4-dihydroxy-2-napthoyl-CoA thioesterase | 1,4-dihydroxy-2-napthoyl-CoA + H2O -> CoA + 1,4-Dihydroxy-2-naphthoate + H+ | cytosol | - | YP_095604.1 | -

Subsystem: Cofactor and Prosthetic Group Biosynthesis